Organism: Lonicera japonica
Source: MapMan bin assignment (PLAZA 5.0)

Genes assigned to this bin (1):
- Lj2C259G8

MapMan bin: Coenzyme metabolism > iron-sulfur cluster assembly machinery > cytosolic CIA system > transfer phase > assembly factor (NAR1)
Identifier: 7.11.3.2.4
Parent bin: Coenzyme metabolism > iron-sulfur cluster assembly machinery > cytosolic CIA system > transfer phase
